# Histidine metabolism - Dendrobates tinctorius (dyeing poison frog)
KEGG pathway dtc00340
Organism: Dendrobates tinctorius (dyeing poison frog) (Eukaryotes > Animals > Amphibians > Anura)
Derived from the reference map by orthology, which does not show that the pathway is active here.
Class: Metabolism > Amino acid metabolism

[Histidine degradation, histidine => N-formiminoglutamate => glutamate (module M00045, complete in this genome)]
1. L-Histidine => Urocanate. L-Histidine <=> Urocanate + Ammonia (R01168, EC 4.3.1.3). Catalysed by histidine ammonia-lyase: HAL (141087597).
2. Urocanate => 4-Imidazolone-5-propanoate. 4-Imidazolone-5-propanoate <=> Urocanate + H2O (R02914, EC 4.2.1.49). Catalysed by urocanate hydratase: UROC1 (141088812).
3. 4-Imidazolone-5-propanoate => N-Formimino-L-glutamate. Reaction R02288. No gene is listed for this step.
4. N-Formimino-L-glutamate => N-Formyl-L-glutamate. Reaction R02286. No gene is listed for this step.
5. N-Formyl-L-glutamate => L-Glutamate. Reaction R00525. No gene is listed for this step.
  Alternative to steps 4-5: N-Formimino-L-glutamate <=> L-Glutamate. 5-Formiminotetrahydrofolate + L-Glutamate <=> Tetrahydrofolate + N-Formimino-L-glutamate (R02287, EC 2.1.2.5). Catalysed by glutamate formiminotransferase / formiminotetrahydrofolate cyclodeaminase: 141078368, FTCD (141091802).

[Further reactions]
  N(pi)-Methyl-L-histidine => beta-Alanyl-N(pi)-methyl-L-histidine. ATP + N(pi)-Methyl-L-histidine + beta-Alanine <=> ADP + Orthophosphate + beta-Alanyl-N(pi)-methyl-L-histidine (R03286, EC 6.3.2.11). Catalysed by carnosine synthase: CARNS1 (141100060).
  beta-Alanyl-N(pi)-methyl-L-histidine => N(pi)-Methyl-L-histidine. beta-Alanyl-N(pi)-methyl-L-histidine + H2O <=> beta-Alanine + N(pi)-Methyl-L-histidine (R03288, EC 3.4.13.20). Catalysed by beta-Ala-His dipeptidase: 141082662.
  Imidazole-4-acetaldehyde => Imidazole-4-acetate. Imidazole-4-acetaldehyde + NAD+ + H2O <=> Imidazole-4-acetate + NADH + H+ (R04065, EC 1.2.1.3). Catalysed by aldehyde dehydrogenase (NAD+): 141078926, 141079180, ALDH16A1 (141085549), ALDH3A2 (141087732); aldehyde dehydrogenase family 9 member A1: ALDH9A1 (141066687); aldehyde dehydrogenase family 7 member A1: ALDH7A1 (141061621).
  N-Formyl-L-aspartate => L-Aspartate. N-Formyl-L-aspartate + H2O <=> Formate + L-Aspartate (R00526, EC 3.5.1.15). Catalysed by aspartoacylase: ASPA (141079236).
  L-Histidine => Carnosine. ATP + L-Histidine + beta-Alanine <=> ADP + Orthophosphate + Carnosine (R01164, EC 6.3.2.11). Catalysed by carnosine synthase: CARNS1.
  Carnosine => L-Histidine. Carnosine + H2O <=> beta-Alanine + L-Histidine (R01166, EC 3.4.13.20). Catalysed by beta-Ala-His dipeptidase: 141082662.
  L-Histidine => Histamine. L-Histidine <=> Histamine + CO2 (R01167, EC 4.1.1.22). Catalysed by histidine decarboxylase: HDC (141083949).
  Histamine => Imidazole-4-acetaldehyde. Histamine + Oxygen + H2O <=> Imidazole-4-acetaldehyde + Ammonia + Hydrogen peroxide (R02150, EC 1.4.3.22). Catalysed by diamine oxidase: AOC1 (141095849).
  Histamine => N-Methylhistamine. S-Adenosyl-L-methionine + Histamine <=> S-Adenosyl-L-homocysteine + N-Methylhistamine (R02155, EC 2.1.1.8). Catalysed by histamine N-methyltransferase: HNMT (141049287).
  N-Methylhistamine => Methylimidazole acetaldehyde. N-Methylhistamine + H2O + Oxygen <=> Methylimidazole acetaldehyde + Ammonia + Hydrogen peroxide (R04674, EC 1.4.3.22, 1.4.3.4). Catalysed by monoamine oxidase: 141080663; diamine oxidase: AOC1.
  Carnosine => beta-Alanyl-N(pi)-methyl-L-histidine. S-Adenosyl-L-methionine + Carnosine <=> S-Adenosyl-L-homocysteine + beta-Alanyl-N(pi)-methyl-L-histidine (R02144, EC 2.1.1.22). Catalysed by carnosine N-methyltransferase: CARNMT1 (141048304).

[Modules complete in this genome]
  Histidine degradation, histidine => N-formiminoglutamate => glutamate (M00045)
